Pathway: Selenocompound metabolism - Sodalis ligni
KEGG pathway slig00450
Organism: Sodalis ligni (Prokaryotes > Bacteria > Enterobacteria > Sodalis)
The steps and any description are KEGG's general ones. This genome's genes are matched to them by orthology.
Class: Metabolism > Metabolism of other amino acids

Reactions
* L-Selenocysteine => L-Alanine + Hydrogen selenide. L-Selenocysteine + Reduced acceptor <=> Hydrogen selenide + L-Alanine + Acceptor (R03599, EC 4.4.1.16). Catalysed by cysteine desulfurase / selenocysteine lyase: sufS (GTU79_14290).
* L-Seryl-tRNA(Sec) + Selenophosphoric acid => L-Selenocysteinyl-tRNA(Sec). L-Seryl-tRNA(Sec) + Selenophosphoric acid <=> L-Selenocysteinyl-tRNA(Sec) + Orthophosphate (R08219, EC 2.9.1.1). Catalysed by L-seryl-tRNA(Ser) seleniumtransferase: GTU79_03070.
* Selenate => Adenylyl selenate. ATP + Selenate <=> Diphosphate + Adenylyl selenate (R04929, EC 2.7.7.4). Catalysed by sulfate adenylyltransferase subunit 1: cysN (GTU79_22665); sulfate adenylyltransferase subunit 2: cysD (GTU79_22670).
* Se-Methyl-L-selenocysteine => Methaneselenol. Se-Methyl-L-selenocysteine + H2O <=> Pyruvate + Ammonia + Methaneselenol (R09366, EC 4.4.1.1). Catalysed by cystathionine gamma-lyase: GTU79_26250.
* L-Selenocysteine => L-Selenocystathionine. O-Phosphorylhomoserine + L-Selenocysteine <=> L-Selenocystathionine + Orthophosphate (R04944, EC 2.5.1.48). Catalysed by cystathionine gamma-synthase: metB (GTU79_28490).
* L-Selenocystathionine => Selenohomocysteine. L-Selenocystathionine + H2O <=> Selenohomocysteine + Ammonia + Pyruvate (R04941, EC 4.4.1.13). Catalysed by cysteine-S-conjugate beta-lyase: metC (GTU79_03800); cysteine-S-conjugate beta-lyase: GTU79_16260.
* Selenohomocysteine => L-Selenomethionine. Selenohomocysteine + 5-Methyltetrahydropteroyltri-L-glutamate <=> L-Selenomethionine + Tetrahydropteroyltri-L-glutamate (R09365, EC 2.1.1.13, 2.1.1.14). Catalysed by 5-methyltetrahydrofolate--homocysteine methyltransferase: metH (GTU79_27995); 5-methyltetrahydropteroyltriglutamate--homocysteine methyltransferase: metE (GTU79_01180), GTU79_13315.
* L-Selenomethionine => Methaneselenol. L-Selenomethionine + H2O <=> Methaneselenol + Ammonia + 2-Oxobutanoate (R04770, EC 4.4.1.1). Catalysed by cystathionine gamma-lyase: GTU79_26250.
* L-Selenomethionine => Selenomethionyl-tRNA(Met). ATP + L-Selenomethionine + tRNA(Met) <=> AMP + Diphosphate + Selenomethionyl-tRNA(Met) (R04773, EC 6.1.1.10). Catalysed by methionyl-tRNA synthetase: metG (GTU79_18575).
* L-Selenocysteine => L-Selenocystathionine. O-Succinyl-L-homoserine + L-Selenocysteine <=> L-Selenocystathionine + Succinate (R04946, EC 2.5.1.48). Catalysed by cystathionine gamma-synthase: metB.
* Selenite => Hydrogen selenide. Hydrogen selenide + 3 NADP+ + 3 H2O <=> Selenite + 3 NADPH + 5 H+ (R03596, EC 1.8.1.9). Catalysed by thioredoxin reductase (NADPH): trxB (GTU79_08390).
* Methylselenic acid => Methaneselenol. 2 NADPH + 2 H+ + Methylselenic acid <=> 2 NADP+ + 2 H2O + Methaneselenol (R09372, EC 1.8.1.9). Catalysed by thioredoxin reductase (NADPH): trxB.

Other genes on the map
* GTU79_25575: dimethyl sulfoxide reductase subunit
